Dimethylallyl diphosphate biosynthesis in Nakamurella flava

Class: Isoprenoid biosynthesis. Proteins placed by automatic annotation (unreviewed entries).

Sub-pathway: dimethylallyl diphosphate from (2E)-4-hydroxy-3-methylbutenyl diphosphate
Step 1 of 1: 4-hydroxy-3-methylbut-2-enyl diphosphate reductase (EC 1.17.7.4). Genes: ispH (FDO65_08770, A0A4U6QM22)
  dimethylallyl diphosphate + 2 oxidized [2Fe-2S]-[ferredoxin] + H2O = (2E)-4-hydroxy-3-methylbut-2-enyl diphosphate + 2 reduced [2Fe-2S]-[ferredoxin] + 2 H(+) [RHEA:24825]
  isopentenyl diphosphate + 2 oxidized [2Fe-2S]-[ferredoxin] + H2O = (2E)-4-hydroxy-3-methylbut-2-enyl diphosphate + 2 reduced [2Fe-2S]-[ferredoxin] + 2 H(+) [RHEA:24488]

Sub-pathway: dimethylallyl diphosphate from isopentenyl diphosphate
Step 1 of 1: isopentenyl-diphosphate Delta-isomerase (EC 5.3.3.2). Genes: idi (FDO65_05665, A0A4U6QPN4)
  isopentenyl diphosphate = dimethylallyl diphosphate [RHEA:23284]
